Lipoprotein biosynthesis (diacylglyceryl transfer) in Pseudarthrobacter chlorophenolicus A6

Class: Protein modification. Proteins placed by automatic annotation (unreviewed entries).

Member: phosphatidylglycerol--prolipoprotein diacylglyceryl transferase (EC 2.5.1.145). Genes: lgt (Achl_1685, B8H6V1)
  L-cysteinyl-[prolipoprotein] + a 1,2-diacyl-sn-glycero-3-phospho-(1'-sn-glycerol) = an S-1,2-diacyl-sn-glyceryl-L-cysteinyl-[prolipoprotein] + sn-glycerol 1-phosphate + H(+) [RHEA:56712]
